Pathway: Biotin metabolism - Halobacillus halophilus
KEGG pathway hhd00780
Organism: Halobacillus halophilus (Prokaryotes > Bacteria > Bacilli > Halobacillus)
The steps and any description are KEGG's general ones. This genome's genes are matched to them by orthology.
Class: Metabolism > Metabolism of cofactors and vitamins

Pimeloyl-ACP biosynthesis, BioC-BioH pathway, malonyl-ACP => pimeloyl-ACP (module M00572, partly present):
1. Malonyl-[acyl-carrier protein] => Malonyl-[acp] methyl ester. Reaction R09543. No gene is listed for this step.
2. Malonyl-[acp] methyl ester => 3-Ketoglutaryl-[acp] methyl ester. Malonyl-[acp] methyl ester + Malonyl-[acyl-carrier protein] <=> 3-Ketoglutaryl-[acp] methyl ester + CO2 + Acyl-carrier protein (R10115, EC 2.3.1.179). Catalysed by 3-oxoacyl-[acyl-carrier-protein] synthase II: fabF (HBHAL_2296).
3. 3-Ketoglutaryl-[acp] methyl ester => 3-Hydroxyglutaryl-[acp] methyl ester. 3-Ketoglutaryl-[acp] methyl ester + NADPH + H+ <=> 3-Hydroxyglutaryl-[acp] methyl ester + NADP+ (R10116, EC 1.1.1.100). Catalysed by 3-oxoacyl-[acyl-carrier protein] reductase: HBHAL_1272, HBHAL_1525, HBHAL_1697, HBHAL_3002, HBHAL_3103, HBHAL_3782, HBHAL_4186.
4. 3-Hydroxyglutaryl-[acp] methyl ester => Enoylglutaryl-[acp] methyl ester. 3-Hydroxyglutaryl-[acp] methyl ester <=> Enoylglutaryl-[acp] methyl ester + H2O (R10117, EC 4.2.1.59). Catalysed by 3-hydroxyacyl-[acyl-carrier-protein] dehydratase: fabZ (HBHAL_4582).
5. Enoylglutaryl-[acp] methyl ester => Glutaryl-[acp] methyl ester. Enoylglutaryl-[acp] methyl ester + NADPH + H+ <=> Glutaryl-[acp] methyl ester + NADP+ (R10118, EC 1.3.1.10). Catalysed by enoyl-[acyl-carrier protein] reductase I: HBHAL_1760, HBHAL_2345.
6. Glutaryl-[acp] methyl ester => 3-Ketopimeloyl-[acp] methyl ester. Glutaryl-[acp] methyl ester + Malonyl-[acyl-carrier protein] <=> 3-Ketopimeloyl-[acp] methyl ester + CO2 + Acyl-carrier protein (R10119, EC 2.3.1.179). Catalysed by 3-oxoacyl-[acyl-carrier-protein] synthase II: fabF.
7. 3-Ketopimeloyl-[acp] methyl ester => 3-Hydroxypimeloyl-[acp] methyl ester. 3-Ketopimeloyl-[acp] methyl ester + NADPH + H+ <=> 3-Hydroxypimeloyl-[acp] methyl ester + NADP+ (R10120, EC 1.1.1.100). Catalysed by 3-oxoacyl-[acyl-carrier protein] reductase: HBHAL_1272, HBHAL_1525, HBHAL_1697, HBHAL_3002, HBHAL_3103, HBHAL_3782, HBHAL_4186.
8. 3-Hydroxypimeloyl-[acp] methyl ester => Enoylpimeloyl-[acp] methyl ester. 3-Hydroxypimeloyl-[acp] methyl ester <=> Enoylpimeloyl-[acp] methyl ester + H2O (R10121, EC 4.2.1.59). Catalysed by 3-hydroxyacyl-[acyl-carrier-protein] dehydratase: fabZ.
9. Enoylpimeloyl-[acp] methyl ester => Pimeloyl-[acyl-carrier protein] methyl ester. Enoylpimeloyl-[acp] methyl ester + NADPH + H+ <=> Pimeloyl-[acyl-carrier protein] methyl ester + NADP+ (R10122, EC 1.3.1.10). Catalysed by enoyl-[acyl-carrier protein] reductase I: HBHAL_1760, HBHAL_2345.
10. Pimeloyl-[acyl-carrier protein] methyl ester => Pimeloyl-[acyl-carrier protein]. Reaction R09725. No gene is listed for this step.

Further reactions:
* Biotin => Biotinyl-5'-AMP. ATP + Biotin <=> Diphosphate + Biotinyl-5'-AMP (R01074, EC 6.3.4.15). Catalysed by BirA family transcriptional regulator, biotin operon repressor / biotin---[acetyl-CoA-carboxylase] ligase: HBHAL_3257_A.
* Biotinyl-5'-AMP => Holo-[carboxylase]. Biotinyl-5'-AMP + Apo-[carboxylase] <=> AMP + Holo-[carboxylase] (R05145, EC 6.3.4.15). Catalysed by BirA family transcriptional regulator, biotin operon repressor / biotin---[acetyl-CoA-carboxylase] ligase: HBHAL_3257_A.
